Organism: Zea mays
Source: MapMan bin assignment (PLAZA 5.0)

Genes assigned to this bin (2):
- LOC100502278 (Ribonucleoside-diphosphate reductase)
- LOC110017794 (uncharacterized LOC110017794)

MapMan bin: Nucleotide metabolism > deoxynucleotides > biosynthesis > ribonucleoside-diphosphate reductase heterodimer > large subunit
Identifier: 6.3.1.1.1
Parent bin: Nucleotide metabolism > deoxynucleotides > biosynthesis > ribonucleoside-diphosphate reductase heterodimer
